Ribosome - Serratia rhizosphaerae
KEGG pathway srhz03010
Organism: Serratia rhizosphaerae (Prokaryotes > Bacteria > Enterobacteria > Serratia)
Genes are placed on KEGG's reference pathway by orthology. The organism may not use every step.
Class: Genetic Information Processing > Translation

## Genes
* FO014_05665: 16S ribosomal RNA [K01977]
* FO014_08500: 16S ribosomal RNA [K01977]
* FO014_08690: 16S ribosomal RNA [K01977]
* FO014_10205: 16S ribosomal RNA [K01977]
* FO014_10845: 16S ribosomal RNA [K01977]
* FO014_11870: 16S ribosomal RNA [K01977]
* FO014_15870: 16S ribosomal RNA [K01977]
* FO014_05655: 23S ribosomal RNA [K01980]
* FO014_08490: 23S ribosomal RNA [K01980]
* FO014_08675: 23S ribosomal RNA [K01980]
* FO014_10215: 23S ribosomal RNA [K01980]
* FO014_10860: 23S ribosomal RNA [K01980]
* FO014_11880: 23S ribosomal RNA [K01980]
* FO014_15885: 23S ribosomal RNA [K01980]
* rrf (FO014_05650): 5S ribosomal RNA [K01985]
* rrf (FO014_08485): 5S ribosomal RNA [K01985]
* rrf (FO014_08670): 5S ribosomal RNA [K01985]
* rrf (FO014_10220): 5S ribosomal RNA [K01985]
* rrf (FO014_10865): 5S ribosomal RNA [K01985]
* rrf (FO014_11885): 5S ribosomal RNA [K01985]
* rrf (FO014_11895): 5S ribosomal RNA [K01985]
* rrf (FO014_15890): 5S ribosomal RNA [K01985]
* rpsA (FO014_02035): 30S ribosomal protein S1 [K02945]
* rpsB (FO014_15690): 30S ribosomal protein S2 [K02967]
* rpsC (FO014_11695): 30S ribosomal protein S3 [K02982]
* rpsD (FO014_11785): 30S ribosomal protein S4 [K02986]
* rpsE (FO014_11750): 30S ribosomal protein S5 [K02988]
* rpsF (FO014_08175): 30S ribosomal protein S6 [K02990]
* rpsG (FO014_11635): 30S ribosomal protein S7 [K02992]
* rpsH (FO014_11735): 30S ribosomal protein S8 [K02994]
* rpsI (FO014_12610): 30S ribosomal protein S9 [K02996]
* rpsJ (FO014_11660): 30S ribosomal protein S10 [K02946]
* rpsK (FO014_11780): 30S ribosomal protein S11 [K02948]
* rpsL (FO014_11630): 30S ribosomal protein S12 [K02950]
* rpsM (FO014_11775): 30S ribosomal protein S13 [K02952]
* rpsN (FO014_11730): 30S ribosomal protein S14 [K02954]
* rpsO (FO014_07935): 30S ribosomal protein S15 [K02956]
* rpsP (FO014_05795): 30S ribosomal protein S16 [K02959]
* rpsQ (FO014_11710): 30S ribosomal protein S17 [K02961]
* rpsR (FO014_08165): 30S ribosomal protein S18 [K02963]
* rpsS (FO014_11685): 30S ribosomal protein S19 [K02965]
* rpsT (FO014_06710): 30S ribosomal protein S20 [K02968]
* rpsU (FO014_12925): 30S ribosomal protein S21 [K02970]
* rplA (FO014_08600): 50S ribosomal protein L1 [K02863]
* rplB (FO014_11680): 50S ribosomal protein L2 [K02886]
* rplC (FO014_11665): 50S ribosomal protein L3 [K02906]
* rplD (FO014_11670): 50S ribosomal protein L4 [K02926]
* rplE (FO014_11725): 50S ribosomal protein L5 [K02931]
* rplF (FO014_11740): 50S ribosomal protein L6 [K02933]
* rplI (FO014_08160): 50S ribosomal protein L9 [K02939]
* rplJ (FO014_08595): 50S ribosomal protein L10 [K02864]
* rplK (FO014_08605): 50S ribosomal protein L11 [K02867]
* rplL (FO014_08590): 50S ribosomal protein L7/L12 [K02935]
* rplM (FO014_12605): 50S ribosomal protein L13 [K02871]
* rplN (FO014_11715): 50S ribosomal protein L14 [K02874]
* rplO (FO014_11760): 50S ribosomal protein L15 [K02876]
* rplP (FO014_11700): 50S ribosomal protein L16 [K02878]
* rplQ (FO014_11795): 50S ribosomal protein L17 [K02879]
* rplR (FO014_11745): 50S ribosomal protein L18 [K02881]
* rplS (FO014_05780): 50S ribosomal protein L19 [K02884]
* rplT (FO014_23635): 50S ribosomal protein L20 [K02887]
* rplU (FO014_08040): 50S ribosomal protein L21 [K02888]
* rplV (FO014_11690): 50S ribosomal protein L22 [K02890]
* rplW (FO014_11675): 50S ribosomal protein L23 [K02892]
* rplX (FO014_11720): 50S ribosomal protein L24 [K02895]
* rplY (FO014_18315): 50S ribosomal protein L25 [K02897]
* FO014_08035: 50S ribosomal protein L27 [K02899]
* rpmB (FO014_10500): 50S ribosomal protein L28 [K02902]
* rpmC (FO014_11705): 50S ribosomal protein L29 [K02904]
* rpmD (FO014_11755): 50S ribosomal protein L30 [K02907]
* FO014_04675: type B 50S ribosomal protein L31 [K02909]
* rpmE (FO014_10750): 50S ribosomal protein L31 [K02909]
* rpmF (FO014_00760): 50S ribosomal protein L32 [K02911]
* rpmG (FO014_10505): 50S ribosomal protein L33 [K02913]
* rpmH (FO014_09970): 50S ribosomal protein L34 [K02914]
* rpmI (FO014_23640): 50S ribosomal protein L35 [K02916]
* FO014_04680: 50S ribosomal protein L36 [K02919]
* rpmJ (FO014_11770): 50S ribosomal protein L36 [K02919]
